Tetrahydrofolate biosynthesis in Exophiala aquamarina CBS 119918

Class: Cofactor biosynthesis. Proteins placed by automatic annotation (unreviewed entries).

Sub-pathway: 4-aminobenzoate from chorismate
Step 1 of 2: aminodeoxychorismate synthase (EC 2.6.1.85). Genes: A1O9_01903 (A0A072PLZ7)
  chorismate + L-glutamine = 4-amino-4-deoxychorismate + L-glutamate [RHEA:11672]

Sub-pathway: 7,8-dihydrofolate from 2-amino-4-hydroxy-6-hydroxymethyl-7,8-dihydropteridine diphosphate and 4-aminobenzoate
Step 1 of 2: dihydropteroate synthase (EC 2.5.1.15); 2-amino-4-hydroxy-6-hydroxymethyldihydropteridine diphosphokinase (EC 2.7.6.3); dihydroneopterin aldolase (EC 4.1.2.25). Genes: A1O9_04672 (A0A072PIB0)
  (7,8-dihydropterin-6-yl)methyl diphosphate + 4-aminobenzoate = 7,8-dihydropteroate + diphosphate [RHEA:19949]
  6-hydroxymethyl-7,8-dihydropterin + ATP = (7,8-dihydropterin-6-yl)methyl diphosphate + AMP + H(+) [RHEA:11412]
  7,8-dihydroneopterin = 6-hydroxymethyl-7,8-dihydropterin + glycolaldehyde [RHEA:10540]

Not placed at a step:
Other members. Genes: A1O9_11344 (A0A072NYL0)
